# hemochromatosis type 5

Organism: Mus musculus
Source: Rat Genome Database disease ontology annotations
Evidence codes: ISO sequence orthology

A hemochromatosis that has material basis in heterozygous mutation in the FTH1 gene on chromosome 11q12.

Genes annotated directly (2):
- Tfr2 (transferrin receptor 2): ISO from ClinVar PMID:28492532
- Fth1 (ferritin heavy polypeptide 1): ISO from OMIM

Identifier: DOID:0111031
Synonyms: FTH1-associated iron overload; FTH1-related iron overload; HEREDITARY HEMOCHROMATOSIS TYPE 5; HFE5; iron overload, autosomal dominant
Parent terms: is a hemochromatosis
